L-kynurenine degradation in Amycolatopsis acidiphila

Class: Amino-acid degradation. Proteins placed by automatic annotation (unreviewed entries).

Sub-pathway: L-alanine and anthranilate from L-kynurenine
Step 1 of 1: kynureninase (EC 3.7.1.3). Genes: kynU (FNH06_22875, A0A558A6I7)
  L-kynurenine + H2O = anthranilate + L-alanine + H(+) [RHEA:16813]
  3-hydroxy-L-kynurenine + H2O = 3-hydroxyanthranilate + L-alanine + H(+) [RHEA:25143]
